Pentose phosphate pathway in Rhodoferax koreensis

Class: Carbohydrate degradation. Proteins placed by automatic annotation (unreviewed entries).

Sub-pathway: D-ribose 5-phosphate from D-ribulose 5-phosphate (non-oxidative stage)
Step 1 of 1: ribose-5-phosphate isomerase (EC 5.3.1.6). Genes: rpiA (RD110_16205, A0A1P8JXR9)
  aldehydo-D-ribose 5-phosphate = D-ribulose 5-phosphate [RHEA:14657]

Sub-pathway: D-glyceraldehyde 3-phosphate and beta-D-fructose 6-phosphate from D-ribose 5-phosphate and D-xylulose 5-phosphate (non-oxidative stage)
Step 2 of 3: transaldolase (EC 2.2.1.2). Genes: tal (RD110_06170, A0A1P8JSY5)
  D-sedoheptulose 7-phosphate + D-glyceraldehyde 3-phosphate = D-erythrose 4-phosphate + beta-D-fructose 6-phosphate [RHEA:17053]

Sub-pathway: D-ribulose 5-phosphate from D-glucose 6-phosphate (oxidative stage)
Step 1 of 3: glucose-6-phosphate dehydrogenase (NADP(+)) (EC 1.1.1.49); glucose-6-phosphate dehydrogenase [NAD(P)(+)] (EC 1.1.1.363). Genes: zwf (RD110_06165, A0A1P8JSW0)
  D-glucose 6-phosphate + NADP(+) = 6-phospho-D-glucono-1,5-lactone + NADPH + H(+) [RHEA:15841]
Step 3 of 3: phosphogluconate dehydrogenase (NADP(+)-dependent, decarboxylating) (EC 1.1.1.44). Genes: RD110_15015 (A0A1P8K3Z9)
  6-phospho-D-gluconate + NADP(+) = D-ribulose 5-phosphate + CO2 + NADPH [RHEA:10116]
